Organism: Eucalyptus grandis
Source: PlantRegMap
Method: promoter scan with the factor's binding motif, no further support

Genes with the motif in their promoter (988):
Eucgr.C02663, Eucgr.H01428, Eucgr.K01642, Eucgr.C02728, Eucgr.C01415, Eucgr.B01758, Eucgr.L00302, Eucgr.H00616, Eucgr.G02963, Eucgr.E00477, Eucgr.K02990, Eucgr.E01245, Eucgr.L03769, Eucgr.F03550, Eucgr.A02792, Eucgr.K00103, Eucgr.I00301, Eucgr.K00249, Eucgr.C00248, Eucgr.K01042, Eucgr.F03748, Eucgr.B03540, Eucgr.F01161, Eucgr.K01026, Eucgr.E01083,
Eucgr.E03685, Eucgr.A02430, Eucgr.E00982, Eucgr.D01392, Eucgr.I01726, Eucgr.B00559, Eucgr.K00791, Eucgr.B00532, Eucgr.B03199, Eucgr.D00206, Eucgr.A02818, Eucgr.D00671, Eucgr.H04831, Eucgr.H03321, Eucgr.F00771, Eucgr.K03600, Eucgr.H03158, Eucgr.G03404, Eucgr.I01916, Eucgr.G00568, Eucgr.F00378, Eucgr.J01081, Eucgr.D01704, Eucgr.C02880, Eucgr.H04108,
Eucgr.J02453, Eucgr.H00037, Eucgr.C00742, Eucgr.D02325, Eucgr.G02043, Eucgr.C02899, Eucgr.D02015, Eucgr.G03029, Eucgr.F00632, Eucgr.C03818, Eucgr.L00421, Eucgr.G02573, Eucgr.A01987, Eucgr.B02442, Eucgr.A01864, Eucgr.K02432, Eucgr.A00308, Eucgr.I01082, Eucgr.F02686, Eucgr.L02877, Eucgr.C00683, Eucgr.J01412, Eucgr.A01801, Eucgr.E00346, Eucgr.L01629,
Eucgr.K02702, Eucgr.J00394, Eucgr.B00528, Eucgr.F02747, Eucgr.G01101, Eucgr.K03462, Eucgr.D00512, Eucgr.J02302, Eucgr.B03657, Eucgr.E01357, Eucgr.D00607, Eucgr.E00491, Eucgr.C03169, Eucgr.L01018, Eucgr.K02549, Eucgr.L00782, Eucgr.C04174, Eucgr.B02033, Eucgr.J00523, Eucgr.F00339, Eucgr.I01837, Eucgr.J00998, Eucgr.D02357, Eucgr.D02119, Eucgr.H01256,
Eucgr.E01765, Eucgr.A00030, Eucgr.G01565, Eucgr.D01652, Eucgr.K00799, Eucgr.A02039, Eucgr.C04088, Eucgr.H02816, Eucgr.C03095, Eucgr.C01378, Eucgr.K02630, Eucgr.L01204, Eucgr.E04032, Eucgr.H04208, Eucgr.G02774, Eucgr.L01779, Eucgr.G03125, Eucgr.H00034, Eucgr.J00516, Eucgr.A00942, Eucgr.C02574, Eucgr.A01406, Eucgr.A00545, Eucgr.G00652, Eucgr.J01657,
Eucgr.D02117, Eucgr.L01970, Eucgr.H00585, Eucgr.D01922, Eucgr.E03366, Eucgr.C03241, Eucgr.K02871, Eucgr.A01813, Eucgr.C03569, Eucgr.A00133, Eucgr.G01108, Eucgr.D00716, Eucgr.C02253, Eucgr.H01472, Eucgr.F02341, Eucgr.B02258, Eucgr.H00054, Eucgr.F02381, Eucgr.G01120, Eucgr.I02239, Eucgr.H04093, Eucgr.I00716, Eucgr.A02598, Eucgr.K00746, Eucgr.G00990,
Eucgr.B01002, Eucgr.C01079, Eucgr.J00935, Eucgr.G01558, Eucgr.B03925, Eucgr.H02597, Eucgr.C02498, Eucgr.I00282, Eucgr.E00590, Eucgr.C01711, Eucgr.C02535, Eucgr.E00949, Eucgr.K01345, Eucgr.C03221, Eucgr.J01219, Eucgr.A01057, Eucgr.B02744, Eucgr.C04011, Eucgr.K01365, Eucgr.F02197, Eucgr.B02470, Eucgr.D00234, Eucgr.F02711, Eucgr.I01562, Eucgr.L00930,
Eucgr.I02136, Eucgr.B03426, Eucgr.C01586, Eucgr.J01753, Eucgr.J02557, Eucgr.I01300, Eucgr.K01480, Eucgr.C03037, Eucgr.D01034, Eucgr.H03057, Eucgr.K00055, Eucgr.E04137, Eucgr.J00814, Eucgr.J02820, Eucgr.E02958, Eucgr.F03170, Eucgr.K02107, Eucgr.C03439, Eucgr.G02413, Eucgr.D00017, Eucgr.B03774, Eucgr.F01098, Eucgr.K02655, Eucgr.H00045, Eucgr.H02589,
Eucgr.F00350, Eucgr.D00555, Eucgr.J01149, Eucgr.G02434, Eucgr.F04080, Eucgr.C03027, Eucgr.H01451, Eucgr.F02776, Eucgr.B01482, Eucgr.H00510, Eucgr.J02645, Eucgr.H01207, Eucgr.H04334, Eucgr.F02847, Eucgr.H01293, Eucgr.D00617, Eucgr.I00146, Eucgr.J00928, Eucgr.D01685, Eucgr.D00186, Eucgr.H03854, Eucgr.F02203, Eucgr.I01610, Eucgr.D01301, Eucgr.C00583,
Eucgr.B03635, Eucgr.J01067, Eucgr.B01217, Eucgr.I00254, Eucgr.F01903, Eucgr.K01359, Eucgr.E04142, Eucgr.H03138, Eucgr.G03145, Eucgr.F04251, Eucgr.F02492, Eucgr.K01903, Eucgr.K01124, Eucgr.F02357, Eucgr.B00978, Eucgr.F03108, Eucgr.K03531, Eucgr.C03436, Eucgr.C02349, Eucgr.K02831, Eucgr.G00830, Eucgr.G02477, Eucgr.K02276, Eucgr.L00558, Eucgr.K02950,
Eucgr.I02291, Eucgr.F00436, Eucgr.B02686, Eucgr.K00110, Eucgr.A02543, Eucgr.F01547, Eucgr.K02163, Eucgr.A02453, Eucgr.H04442, Eucgr.E01311, Eucgr.F04334, Eucgr.H04812, Eucgr.D00589, Eucgr.L01927, Eucgr.H03951, Eucgr.H04375, Eucgr.A00542, Eucgr.B03569, Eucgr.B00877, Eucgr.K01215, Eucgr.F01091, Eucgr.L02857, Eucgr.J00785, Eucgr.B01359, Eucgr.E00141,
Eucgr.F03282, Eucgr.H04349, Eucgr.L02238, Eucgr.C03460, Eucgr.L03721, Eucgr.F03759, Eucgr.H01072, Eucgr.H01469, Eucgr.B00176, Eucgr.H02593, Eucgr.B02941, Eucgr.A00638, Eucgr.K01929, Eucgr.C04226, Eucgr.K02438, Eucgr.I02295, Eucgr.C01792, Eucgr.K00739, Eucgr.H00507, Eucgr.F03571, Eucgr.H01518, Eucgr.B03288, Eucgr.F01001, Eucgr.A00723, Eucgr.L03379,
Eucgr.B03104, Eucgr.C02445, Eucgr.J03067, Eucgr.K02106, Eucgr.J00230, Eucgr.I01657, Eucgr.H01603, Eucgr.H02801, Eucgr.L02792, Eucgr.H01417, Eucgr.E02787, Eucgr.F01427, Eucgr.A01185, Eucgr.A02346, Eucgr.K02606, Eucgr.G00506, Eucgr.E02771, Eucgr.E02154, Eucgr.H04522, Eucgr.H00971, Eucgr.K03323, Eucgr.H04545, Eucgr.H03658, Eucgr.G03396, Eucgr.I01937,
Eucgr.H03414, Eucgr.I01284, Eucgr.A02376, Eucgr.H00728, Eucgr.G00002, Eucgr.B03487, Eucgr.B00825, Eucgr.C02131, Eucgr.E03445, Eucgr.E00747, Eucgr.L00994, Eucgr.F03763, Eucgr.E04033, Eucgr.B00608, Eucgr.B03751, Eucgr.D00603, Eucgr.H02671, Eucgr.H00442, Eucgr.K03154, Eucgr.B03819, Eucgr.F01126, Eucgr.L02392, Eucgr.G03094, Eucgr.B03469, Eucgr.A02629,
Eucgr.A01099, Eucgr.C01071, Eucgr.F02094, Eucgr.B03636, Eucgr.B03481, Eucgr.F03960, Eucgr.B01165, Eucgr.B00575, Eucgr.A02778, Eucgr.D01925, Eucgr.H00989, Eucgr.K02473, Eucgr.B00224, Eucgr.A01570, Eucgr.H01286, Eucgr.B02726, Eucgr.E03750, Eucgr.E04347, Eucgr.A01291, Eucgr.H00722, Eucgr.H03480, Eucgr.E00152, Eucgr.K03186, Eucgr.J02408, Eucgr.H03839,
Eucgr.C00638, Eucgr.J00859, Eucgr.K03314, Eucgr.E03986, Eucgr.C03825, Eucgr.C04184, Eucgr.C04266, Eucgr.J01238, Eucgr.G02118, Eucgr.L00342, Eucgr.H05126, Eucgr.H03395, Eucgr.C01506, Eucgr.G01454, Eucgr.H01869, Eucgr.A01132, Eucgr.F01649, Eucgr.I01167, Eucgr.L01811, Eucgr.L00085, Eucgr.F04485, Eucgr.K01492, Eucgr.F04171, Eucgr.B01365, Eucgr.I02163,
Eucgr.D02503, Eucgr.A02854, Eucgr.G02808, Eucgr.G00486, Eucgr.B03902, Eucgr.F00337, Eucgr.B00270, Eucgr.A02585, Eucgr.F04168, Eucgr.D00592, Eucgr.H00789, Eucgr.A02687, Eucgr.I01024, Eucgr.G01559, Eucgr.B03824, Eucgr.H02800, Eucgr.J02063, Eucgr.K01749, Eucgr.A02055, Eucgr.C04277, Eucgr.J00195, Eucgr.L00411, Eucgr.D00593, Eucgr.I00740, Eucgr.I00416,
Eucgr.G02959, Eucgr.A02200, Eucgr.F01754, Eucgr.E00219, Eucgr.B02578, Eucgr.G01753, Eucgr.H00278, Eucgr.H02633, Eucgr.C00740, Eucgr.E04006, Eucgr.H03180, Eucgr.L00901, Eucgr.F00398, Eucgr.F01725, Eucgr.H01224, Eucgr.A00850, Eucgr.D00438, Eucgr.L02973, Eucgr.H02792, Eucgr.H02509, Eucgr.A01908, Eucgr.B02176, Eucgr.C01003, Eucgr.C01473, Eucgr.G02642,
Eucgr.J01080, Eucgr.D00201, Eucgr.H04601, Eucgr.F04088, Eucgr.C02098, Eucgr.J00505, Eucgr.B02135, Eucgr.C00670, Eucgr.J01184, Eucgr.B03210, Eucgr.C01402, Eucgr.E04034, Eucgr.A00778, Eucgr.B03842, Eucgr.L01166, Eucgr.G03349, Eucgr.G01660, Eucgr.D01120, Eucgr.K02563, Eucgr.F00422, Eucgr.G00373, Eucgr.K01370, Eucgr.C01487, Eucgr.J01366, Eucgr.G02550,
Eucgr.G00236, Eucgr.E00832, Eucgr.A02806, Eucgr.A01047, Eucgr.G02586, Eucgr.A02188, Eucgr.G02448, Eucgr.H00965, Eucgr.G01453, Eucgr.L01813, Eucgr.K03060, Eucgr.C00441, Eucgr.B02472, Eucgr.B01580, Eucgr.H03661, Eucgr.H00257, Eucgr.B02100, Eucgr.B00425, Eucgr.H04795, Eucgr.D01923, Eucgr.H00506, Eucgr.H01133, Eucgr.C00671, Eucgr.G00354, Eucgr.A02296,
Eucgr.B02764, Eucgr.B03333, Eucgr.J02295, Eucgr.D00490, Eucgr.D02136, Eucgr.C03477, Eucgr.J03133, Eucgr.K00558, Eucgr.I00251, Eucgr.H03515, Eucgr.D00069, Eucgr.K02994, Eucgr.H02878, Eucgr.F04033, Eucgr.J02799, Eucgr.A02931, Eucgr.B03798, Eucgr.F01824, Eucgr.H02558, Eucgr.E01242, Eucgr.A00246, Eucgr.E00290, Eucgr.C03729, Eucgr.B03567, Eucgr.A02830,
Eucgr.F04084, Eucgr.A02042, Eucgr.I01309, Eucgr.H02780, Eucgr.I02123, Eucgr.H04564, Eucgr.F03465, Eucgr.G01098, Eucgr.B01855, Eucgr.B03609, Eucgr.F03128, Eucgr.A02227, Eucgr.F02579, Eucgr.E00325, Eucgr.B03764, Eucgr.B03958, Eucgr.H04675, Eucgr.B02123, Eucgr.B00970, Eucgr.J02610, Eucgr.C04252, Eucgr.B03225, Eucgr.H03157, Eucgr.A01769, Eucgr.I02693,
Eucgr.I02740, Eucgr.F03510, Eucgr.E00176, Eucgr.H00035, Eucgr.F04061, Eucgr.G01100, Eucgr.I02775, Eucgr.D00412, Eucgr.C03989, Eucgr.I01311, Eucgr.C01181, Eucgr.L00781, Eucgr.B00287, Eucgr.E03879, Eucgr.L02995, Eucgr.B01439, Eucgr.E01473, Eucgr.H01863, Eucgr.E00078, Eucgr.C01653, Eucgr.C01569, Eucgr.B03597, Eucgr.A01567, Eucgr.G03032, Eucgr.C01928,
Eucgr.I00604, Eucgr.B04027, Eucgr.B01096, Eucgr.H03345, Eucgr.J02344, Eucgr.E04024, Eucgr.B00741, Eucgr.G00557, Eucgr.H05012, Eucgr.J02791, Eucgr.I01947, Eucgr.E03424, Eucgr.G03228, Eucgr.H02348, Eucgr.G02996, Eucgr.K01536, Eucgr.F03659, Eucgr.I00156, Eucgr.K01035, Eucgr.H00443, Eucgr.I01049, Eucgr.A00640, Eucgr.H04676, Eucgr.F01458, Eucgr.L01906,
Eucgr.K02045, Eucgr.H04475, Eucgr.L02004, Eucgr.G01961, Eucgr.K00617, Eucgr.I00751, Eucgr.A00544, Eucgr.H01597, Eucgr.C04070, Eucgr.I01980, Eucgr.E01901, Eucgr.A01650, Eucgr.D02249, Eucgr.E02773, Eucgr.D02452, Eucgr.B00515, Eucgr.B03874, Eucgr.C04062, Eucgr.K02644, Eucgr.B03124, Eucgr.L02355, Eucgr.K00747, Eucgr.E04205, Eucgr.E02874, Eucgr.K03269,
Eucgr.B04022, Eucgr.D02272, Eucgr.E04088, Eucgr.H03296, Eucgr.J02761, Eucgr.K02982, Eucgr.L00643, Eucgr.H03877, Eucgr.H02236, Eucgr.D01839, Eucgr.A01377, Eucgr.A00867, Eucgr.H02271, Eucgr.F02378, Eucgr.E01595, Eucgr.K03135, Eucgr.K00947, Eucgr.H04131, Eucgr.L00816, Eucgr.H04258, Eucgr.E03367, Eucgr.C03966, Eucgr.B01520, Eucgr.F01102, Eucgr.B03552,
Eucgr.F02804, Eucgr.E03214, Eucgr.G02260, Eucgr.E02796, Eucgr.J00208, Eucgr.K02480, Eucgr.E02759, Eucgr.C00120, Eucgr.G00484, Eucgr.C01206, Eucgr.J00960, Eucgr.J02756, Eucgr.J03076, Eucgr.C00707, Eucgr.J02535, Eucgr.B02862, Eucgr.B00114, Eucgr.B02823, Eucgr.I02612, Eucgr.F00715, Eucgr.H01563, Eucgr.A00078, Eucgr.K00387, Eucgr.F01062, Eucgr.J01913,
Eucgr.I00194, Eucgr.C00648, Eucgr.C02513, Eucgr.B01688, Eucgr.B01431, Eucgr.C03073, Eucgr.E03930, Eucgr.H01216, Eucgr.L01283, Eucgr.A02587, Eucgr.J01430, Eucgr.G02433, Eucgr.D00426, Eucgr.F03505, Eucgr.I02404, Eucgr.J00499, Eucgr.J00336, Eucgr.J00023, Eucgr.C03716, Eucgr.C03465, Eucgr.B00171, Eucgr.H01496, Eucgr.J03184, Eucgr.B00141, Eucgr.G01134,
Eucgr.F01073, Eucgr.E01938, Eucgr.D00466, Eucgr.K03114, Eucgr.F01756, Eucgr.K01272, Eucgr.H01689, Eucgr.C02259, Eucgr.D00591, Eucgr.H01323, Eucgr.H02260, Eucgr.F00182, Eucgr.B00656, Eucgr.B02902, Eucgr.F04099, Eucgr.G03173, Eucgr.J01374, Eucgr.K01803, Eucgr.A01831, Eucgr.J00508, Eucgr.H03953, Eucgr.C02143, Eucgr.C02123, Eucgr.L01745, Eucgr.H03950,
Eucgr.D02033, Eucgr.D01338, Eucgr.H02233, Eucgr.E03076, Eucgr.F01814, Eucgr.D00712, Eucgr.J01676, Eucgr.H04635, Eucgr.B02314, Eucgr.F01430, Eucgr.A01155, Eucgr.G02874, Eucgr.K01813, Eucgr.B00742, Eucgr.C03709, Eucgr.J00322, Eucgr.D01139, Eucgr.H04644, Eucgr.I01989, Eucgr.B01391, Eucgr.F03672, Eucgr.D02658, Eucgr.B03585, Eucgr.K01691, Eucgr.J01540,
Eucgr.H02228, Eucgr.C03023, Eucgr.J01948, Eucgr.C00678, Eucgr.G02072, Eucgr.C00803, Eucgr.H04748, Eucgr.J00390, Eucgr.L00156, Eucgr.C00716, Eucgr.A01244, Eucgr.F03161, Eucgr.I01366, Eucgr.D00304, Eucgr.B02164, Eucgr.H02386, Eucgr.G01775, Eucgr.J02288, Eucgr.H02952, Eucgr.K01361, Eucgr.H04005, Eucgr.B01992, Eucgr.H00924, Eucgr.A01467, Eucgr.L00153,
Eucgr.I01599, Eucgr.F00711, Eucgr.K01496, Eucgr.D01848, Eucgr.B00313, Eucgr.B03688, Eucgr.G00086, Eucgr.B02758, Eucgr.E04003, Eucgr.L03125, Eucgr.G02699, Eucgr.I02713, Eucgr.I01180, Eucgr.E00068, Eucgr.J01599, Eucgr.J02781, Eucgr.I00540, Eucgr.B02706, Eucgr.G03106, Eucgr.I01470, Eucgr.H00745, Eucgr.E02789, Eucgr.J01172, Eucgr.F03524, Eucgr.A00696,
Eucgr.L02167, Eucgr.E04181, Eucgr.I01877, Eucgr.E02512, Eucgr.K03062, Eucgr.F03646, Eucgr.G02787, Eucgr.E02775, Eucgr.C00424, Eucgr.H04620, Eucgr.D01803, Eucgr.G02180, Eucgr.I00225, Eucgr.B03506, Eucgr.L00254, Eucgr.B00865, Eucgr.I01959, Eucgr.G02781, Eucgr.C02795, Eucgr.F01055, Eucgr.G00629, Eucgr.K00750, Eucgr.K02567, Eucgr.F04328, Eucgr.E01056,
Eucgr.E04038, Eucgr.A02590, Eucgr.F03820, Eucgr.E03278, Eucgr.G02800, Eucgr.F01251, Eucgr.A01180, Eucgr.D00216, Eucgr.D00609, Eucgr.F03791, Eucgr.C03307, Eucgr.J01364, Eucgr.C02668, Eucgr.I01653, Eucgr.G02807, Eucgr.L01275, Eucgr.I02516, Eucgr.G01933, Eucgr.J00509, Eucgr.H02880, Eucgr.J02074, Eucgr.H02591, Eucgr.E01913, Eucgr.K01630, Eucgr.J00528,
Eucgr.A00639, Eucgr.F02634, Eucgr.C02201, Eucgr.L02366, Eucgr.D01084, Eucgr.K00732, Eucgr.E01096, Eucgr.H02227, Eucgr.K03492, Eucgr.C01253, Eucgr.K02734, Eucgr.H02512, Eucgr.G03128, Eucgr.E01038, Eucgr.C03833, Eucgr.G01836, Eucgr.H02322, Eucgr.K00655, Eucgr.D01358, Eucgr.C02103, Eucgr.L01909, Eucgr.G02457, Eucgr.H02531, Eucgr.G02805, Eucgr.J02803,
Eucgr.I01954, Eucgr.A01666, Eucgr.K02110, Eucgr.F02133, Eucgr.K00700, Eucgr.A02677, Eucgr.E00434, Eucgr.D00302, Eucgr.G02906, Eucgr.F00340, Eucgr.I00588, Eucgr.C02666, Eucgr.L01765, Eucgr.C00382, Eucgr.H04916, Eucgr.H01405, Eucgr.D02372, Eucgr.H03309, Eucgr.J00240, Eucgr.A01747, Eucgr.L01859, Eucgr.F03187, Eucgr.C03441, Eucgr.L01790, Eucgr.D00668,
Eucgr.K01610, Eucgr.E02033, Eucgr.L00739, Eucgr.B01150, Eucgr.B02507, Eucgr.E01411, Eucgr.A01405, Eucgr.H01852, Eucgr.G03231, Eucgr.G01270, Eucgr.B02881, Eucgr.I00544, Eucgr.G03247, Eucgr.J01852, Eucgr.H01151, Eucgr.C01333, Eucgr.I01153, Eucgr.E00702, Eucgr.K01127, Eucgr.D02097, Eucgr.F01447, Eucgr.G03123, Eucgr.D02573, Eucgr.I02058, Eucgr.H01974,
Eucgr.D02016, Eucgr.B02456, Eucgr.B01318, Eucgr.B00188, Eucgr.I02500, Eucgr.H01294, Eucgr.D00557, Eucgr.F02631, Eucgr.F01895, Eucgr.H03501, Eucgr.J03186, Eucgr.D01113, Eucgr.H04962, Eucgr.D01910, Eucgr.A02647, Eucgr.A01489, Eucgr.L03330, Eucgr.H00790, Eucgr.J02038, Eucgr.G02831, Eucgr.C02791, Eucgr.K03113, Eucgr.E00526, Eucgr.L02655, Eucgr.B03845,
Eucgr.E00800, Eucgr.C02124, Eucgr.D02337, Eucgr.I01176, Eucgr.D02201, Eucgr.K03130, Eucgr.G01384, Eucgr.J03049, Eucgr.B02585, Eucgr.H01546, Eucgr.F00878, Eucgr.E04140, Eucgr.E04036, Eucgr.C02997, Eucgr.B02324, Eucgr.D02645, Eucgr.K00769, Eucgr.I00394, Eucgr.A02919, Eucgr.L01735, Eucgr.E03535, Eucgr.D01027, Eucgr.B02313, Eucgr.B02162, Eucgr.B03029,
Eucgr.E01907, Eucgr.C03761, Eucgr.L03350, Eucgr.B02569, Eucgr.F03919, Eucgr.G00722, Eucgr.K00749, Eucgr.C00592, Eucgr.H01227, Eucgr.F02149, Eucgr.B03158, Eucgr.D02148, Eucgr.E03985

Regulon: Eucgr.F01599 targets
